Organism: Brassica oleracea var. capitata
Source: Boleracea_capitataCyc enzyme list, placed on PMN pathways by enzyme name (computationally predicted pathway/genome database)

Reactions in order:
1. chorismate => prephenate (EC 5.4.99.5)
   enzyme: chorismate mutase, encoded by Bol032277, Bol024684, Bol043014, Bol023943, Bol017342
2. prephenate + L-glutamate <=> L-arogenate + 2-oxoglutarate (EC 2.6.1.79)
   no enzyme is linked to this step in the database
3. L-arogenate + NADP+ => L-tyrosine + CO2 + NADPH (EC 1.3.1.78)
   enzyme: arogenate dehydrogenase, encoded by Bol009866, Bol029490

Genes (7): Bol032277, Bol024684, Bol043014, Bol023943, Bol017342, Bol009866, Bol029490

This is the pathway L-tyrosine biosynthesis II

Identifier: PWY-3461
Synonyms: pretyrosine pathway
Pathway class: L-tyrosine Biosynthesis
Part of: superpathway of L-phenylalanine and L-tyrosine biosynthesis
Linked pathways: chorismate -> chorismate biosynthesis I
Evidence in the reference record: computational

Summary (from the reference record of this pathway):
The three aromatic amino acids, tryptophan, tyrosine, and phenylalanine, derived from the common precursor chorismate, are not only constituents of proteins but also precursors of many secondary metabolites found in plants. There are two possible routes to synthesize tyrosine from the intermediate prephenate: via arogenate by the activity of prephenate aminotransferase or via p-hydroxyphenylpyruvate by the activity of prephenate dehydrogenase. The p-hydroxyphenylpyruvate route has been confirmed in many microorganisms including E.coli and yeast. However, compiling evidence suggests that many plants employ the arogenate route. The alternative p-hydroxyphenylpyruvate route cannot be completely ruled out for plants based on the facts: 1) early studies detected prephenate dehydrogenase activity in mung bean shoots[PMID 4379953], 2) the Arabidopsis arogenate dehydrogenase TyrAAT2 presents a weak prephenate dehydrogenase activity[PMID 12354106], even though the high Km for prephenate and low specific activity of prephenate dehydrogenase reaction indicates the reaction is unlikely physiologically significant. The two alternative routes have been reported co-exist in many other microorganisms. Arogenate is the branch-point and the immediate precursor for the synthesis of both tyrosine and phenylalanine. Arogenate dehydrogenase is the key enzyme channeling arogenate towards tyrosine synthesis. Its activity is strongly feedback inhibited by tyrosine. The Arabidopsis arogenate dehydrogenase is strictly NADP-dependent, whereas the maize enzyme is strictly NAD-dependent[PMID 12354106].
